L-valine biosynthesis in Roseinatronobacter monicus

Class: Amino-acid biosynthesis. Proteins placed by automatic annotation (unreviewed entries).

Sub-pathway: L-valine from pyruvate
Step 1 of 4: acetolactate synthase (EC 2.2.1.6). Genes: BD293_0530 (A0A543KA23), BD293_0529 (A0A543KA50)
  2 pyruvate + H(+) = (2S)-2-acetolactate + CO2 [RHEA:25249]
Step 2 of 4: ketol-acid reductoisomerase (NADP(+)) (EC 1.1.1.86); ketol-acid reductoisomerase [NAD(P)(+)] (EC 1.1.1.383). Genes: ilvC (BD293_1885, A0A543KDT7)
  (2R)-2,3-dihydroxy-3-methylbutanoate + NADP(+) = (2S)-2-acetolactate + NADPH + H(+) [RHEA:22068]
  (2R,3R)-2,3-dihydroxy-3-methylpentanoate + NADP(+) = (S)-2-ethyl-2-hydroxy-3-oxobutanoate + NADPH + H(+) [RHEA:13493]
Step 3 of 4: dihydroxy-acid dehydratase (EC 4.2.1.9). Genes: ilvD (BD293_3434, A0A543KI47)
  (2R,3R)-2,3-dihydroxy-3-methylpentanoate = (S)-3-methyl-2-oxopentanoate + H2O [RHEA:27694]
  (2R)-2,3-dihydroxy-3-methylbutanoate = 3-methyl-2-oxobutanoate + H2O [RHEA:24809]
Step 4 of 4: branched-chain-amino-acid transaminase (EC 2.6.1.42). Genes: ilvE (BD293_3465, A0A543KIC2)
  L-leucine + 2-oxoglutarate = 4-methyl-2-oxopentanoate + L-glutamate [RHEA:18321]
  L-valine + 2-oxoglutarate = 3-methyl-2-oxobutanoate + L-glutamate [RHEA:24813]
  L-isoleucine + 2-oxoglutarate = (S)-3-methyl-2-oxopentanoate + L-glutamate [RHEA:24801]
